Target: XG
Organism: Homo sapiens
Evidence: text mining, prediction, high-throughput screens or automatic expansion of pathway diagrams; not curated as such by hand
Identifier: P55808
Protein name: Glycoprotein Xg

Text-mined or predicted regulation:
Transcription factors without a cited paper, each regulates transcription of XG: BATF, BCL11A, BCL3, CHD2, E2F6, EBF1, EP300, GABPA, IRF4, MEF2A, MEF2C, NFKB1, PAX5, PBX3, POU2F2, RFX5, RXRA, SP1, SPI1, SRF, STAT3, TBP, TCF12, ZEB1 [ENCODE-distal]; CTCF [PAZAR, DoRothEA confidence D]; FOS [ENCODE-distal, PAZAR, DoRothEA confidence D]